EMBL GEMs Hymenobacter psychrophilus CGMCC 1 8975: NAD Metabolism
Organism: Hymenobacter psychrophilus CGMCC 1 8975
5 reactions and 4 genes.
The model file names no subsystems; reactions are grouped by the subsystem or pathway that their identifiers have in BiGG, VMH, KEGG or MetaCyc, so a group may be only a fragment of its pathway.

1. Nicotinamide ribonucleotide phosphohydrolase (NMNHYD), EC 3.1.3.5
   H2O + NMN -> Phosphate + N Ribosylnicotinamide C11H15N2O5  (cytosol)
   Genes: WP_092737827.1 or WP_092738842.1 or WP_092738843.1

2. Purine nucleoside phosphorylase (PNP), EC 2.4.2.1
   Phosphate + N Ribosylnicotinamide C11H15N2O5 <-> H+ + Nicotinamide + Alpha-D-Ribose 1-phosphate  (cytosol)
   Genes: WP_092739165.1

3. Nucleotide phosphatase (NP1), EC 2.4.2.1
   H+ + Nicotinate + Alpha-D-Ribose 1-phosphate -> Phosphate + Nicotinate D-ribonucleoside  (cytosol)
   Genes: WP_092739165.1

4. Nicotinate D-ribonucleotide synthase (ATP) (NICRNS), EC 2.7.1.173
   ATP + Nicotinate D-ribonucleoside -> ADP + H+ + Nicotinate D-ribonucleotide  (cytosol)
   Genes: WP_092738843.1

5. 5'-nucleotidase (NT5C), EC 3.1.3.5
   H2O + Nicotinate D-ribonucleotide -> Phosphate + Nicotinate D-ribonucleoside  (cytosol)
   Genes: WP_092737827.1 or WP_092738842.1

Genes: WP_092738843.1, WP_092737827.1, WP_092738842.1, WP_092739165.1